miR-135-5p (seed AUGGCUU)
Monodelphis domestica, TargetScanHuman 8.0

Members: mdo-miR-135a-5p UAUGGCUUUUUAUUCCUAUGUGA; mdo-miR-135b-5p UAUGGCUUUUCAUUCCUAUGUG

Method: default predictions from seed matches in 3' UTRs; a lower score predicts stronger repression; sites lie in this species' sequence aligned to the human 3' UTR, and genes are matched by the human symbol

Cumulative weighted context++ score -0.4 or lower (80):
ACTR3B ADCYAP1 AEBP2 ASPH ATP1B1 ATP2B2 BCAT1 BMAL1 BTBD10 C6orf120 CALN1 CAMK1G CAP2 CCNG2 CHST11 CNEP1R1 CPLX2 CTTNBP2 CXCL12 DCUN1D4 DKFZP779J2370 DYRK1B EBF1 ELK3 ENTPD4
EPS8 ERGIC2 FKBP1A FOXN2 FOXN3 FOXO1 GCG GPR180 HMG20A JAKMIP2 KCNAB3 KCNB1 KCND1 KCNJ6 KCNN3 KDM7A KLF13 LATS2 LOC100025913 MAN1A1 MEF2A MOB1B MYEF2 NEFM NFATC1
NR3C2 NUDT4 PCDH9 PCNX2 PDE8B PELI2 PHLDB2 PPP1CC RGL1 RPS6KB1 RSPO2 SCN2B SKOR1 SLC6A5 SMIM13 SSR1 ST8SIA3 SYT1 SYT2 TAF4 TBX4 TOPORS TRPC6 TSEN54 UBFD1
ZBTB35 ZCCHC14 ZCCHC24 ZNF385B ZRANB2

Score from -0.4 to -0.2 (197):
ACVR1B, AHCYL1, ANGPT2, APC, AREL1, ARHGEF2, ARHGEF6, ARHGEF7, ATP2B3, B3GLCT, BBX, BCL9L, BMAL2, BMPER, BMPR1A, BNIP2, BSN, BTAF1, BZW2, C14orf166, C16orf52, C6orf106, C7orf41, CADM3, CADM4,
CASZ1, CBLB, CCNK, CCSAP, CDR2L, CDYL2, CHIC1, CHSY1, CLVS2, CNIH1, CNTNAP1, COG5, CRAMP1, CSMD1, CSNK1G2, DAG1, DCP2, DDX3Y, DGKH, DIDO1, DIP2C, DLGAP2, DPF1, DRAM2, DTNA,
DUSP5, EFNB2, EIF5A2, ELOVL2, ELOVL6, EXOC5, FAM171B, FBXO28, FCHO2, FTO, FUT9, GABRA5, GABRB2, GATA3, GGA1, GGNBP2, GRID2, GRIK3, GSK3B, HIPK3, HMBOX1, HMGXB3, HOXA2, HSPE1-MOB4, IGF2BP1,
INHBA, INTS2, ITGAV, JADE1, KAT6B, KLF4, LDB2, LMLN, LOC100011605, LOC100024070, LPGAT1, LZTS1, MAPK10, MAPKBP1, MAPRE2, MED13, MEF2C, MICOS10, MOB4, MTMR14, MYO1C, NCLN, NCOA2, NDRG4, NEK9,
NET1, NFXL1, NPAT, NPC1, NPTX1, NRSN1, NTNG1, NUAK1, NUCKS1, ONECUT2, PAK7, PANK1, PARN, PCYT1B, PDE7B, PGGT1B, PHOSPHO1, PLAGL1, PLCG1, PLCXD3, PLEKHM1, POLH, POU2F3, PPM1E, PPP2R5C,
PPP6R3, PPTC7, PRDM16, PRLR, PTBP2, PTPRD, RAB33B, RALBP1, RAP2A, RBM38, RCOR1, RIMS1, RIMS2, RNF152, RNF26, ROCK1, ROCK2, RORA, RORB, RP11-1055B8.7, RRBP1, SDCBP, SEC14L1, SEMA5A, SETD7,
SGMS1, SHISA6, SIAH1, SIRT1, SLC24A2, SLC30A4, SLC30A6, SLC39A9, SLC5A7, SLC6A8, SLCO5A1, SNTB2, SPOCK1, ST6GAL2, STIM2, STK35, SYNGAP1, TBPL1, TCF7L2, TEN1, TEX2, TFAP2A, TJP2, TMEM178B, TMEM237,
TNPO1, TOMM6, TOR2A, TRAPPC8, TRPC1, UBE2N, VSX1, WAC, WAPL, WSCD2, XPO7, YWHAG, ZBTB34, ZBTB46, ZDHHC23, ZDHHC6, ZNF143, ZNF236, ZNF292, ZNF654, ZNF704, ZSWIM4

Score weaker than -0.2, or not scored (198):
CAMK2D, BACE1, ZBED4, CCDC50, HIC2, FANCD2, PTK2, MTDH, PCYT1A, COL5A1, TLK1, JRKL, MED1, DNM3, FAM110B, CHD1, BMPR2, SMARCA2, FRMD4A, ALCAM, IKZF5, ZBTB44, RP11-315D16.2, CADM1, FRMPD4,
CALML4, SRSF3, SCRT1, DNAJC16, SCUBE3, PLXDC2, VCAN, SETBP1, LRRFIP1, VAMP2, ADARB2, EMP1, SLC8A1, GHSR, CUX2, LRP11, STAT6, GUCY1A2, KDM5B, PANK3, YBX2, IMPA1, AGO3, MYO9A, HOXD9,
TRPM7, THRA, OSBPL8, PPM1A, UTRN, VGLL4, ARHGAP32, AL021546.6, SLITRK6, CD47, NDUFB9, COXFA4, PDGFA, UBOX5, CACNA1E, MIER2, ZNF362, KLF3, IGSF10, SS18, NCK1, RASAL2, AIFM1, TET3, ATXN1,
ARHGAP11A, CCDC171, IL6ST, GHR, PLCL2, FAXC, ZDHHC18, CCSER2, PELI1, PEX26, PSD3, RARA, KCTD1, ZNF217, GSE1, GMFB, PLCB1, SNX16, DLG2, SLC6A4, LRRN1, SNX18, PALM2AKAP2, RYBP, BTRC,
SPATA2, MDM4, EMC2, PRUNE2, SORL1, ELAPOR2, PITPNC1, GTF2A1, PHF13, LOC100016409, HYCC2, SNTA1, NUP153, LMX1B, NUFIP2, NECTIN1, NAALADL2, AHSA2P, SEMA6D, SYNCRIP, GPM6B, LANCL3, CPLX1, PLEKHM3, POP1,
MFHAS1, PSMG1, SDK1, QKI, TRPM3, PDHX, BRWD1, TBC1D30, MAP4, ATG14, EPHA7, EDEM3, SLC25A32, GABRB1, NSG1, IPMK, GLI2, JOSD1, MB21D2, SLC46A1, TET2, RSBN1L, KCNC2, MEGF11, USP31,
PDE7A, MSL2, ABI2, BAG4, GATC, ANXA7, LOC100020287, RALGPS2, MYT1L, URI1, KCNK12, IRS2, ELK4, PIAS4, AGPS, PRKD3, VLDLR, RNF138, LMTK2, MBNL1, ATXN7L1, GRK5, RSF1, ERBB4, ATP8A1,
SP3, ZNF652, RBFOX2, HNRNPA3, ASAP1, KLHL28, AP1G2, MTMR12, STRBP, SESN3, FOXK1, USP42, YTHDF3, OTUD3, TRAF4, GLYCTK, SLITRK4, CEP164, GCLC, DDX3X, SCAI, HCN1, MTRF1
